Organism: Flammeovirga agarivorans. Proteins placed by automatic annotation (unreviewed entries).

Sub-pathway: acetoacetate and fumarate from L-phenylalanine
Step 1 of 6: phenylalanine 4-monooxygenase (EC 1.14.16.1). Genes: HGP29_14370 (A0A7X8SLF8)
  (6R)-L-erythro-5,6,7,8-tetrahydrobiopterin + L-phenylalanine + O2 = (4aS,6R)-4a-hydroxy-L-erythro-5,6,7,8-tetrahydrobiopterin + L-tyrosine [RHEA:20273]

Not placed at a step:
Other members. Genes: fahA (HGP29_16355, A0A7X8XX09)

Pathway: L-phenylalanine degradation (amino-acid degradation) in Flammeovirga agarivorans.
